# Cell division > DNA replication > organelle machinery > DNA gyrase complex

Organism: Glycine max
Source: MapMan bin assignment (MapMan store resource 533)

Cell division > DNA replication > organelle machinery > DNA gyrase complex > subunit A (1):
LOC100791541

Cell division > DNA replication > organelle machinery > DNA gyrase complex > subunit B (2):
LOC100779534, LOC100807172

Identifier: 13.1.6.3
Parent bin: Cell division > DNA replication > organelle machinery
Child terms with annotated genes: Cell division > DNA replication > organelle machinery > DNA gyrase complex > subunit A (1); Cell division > DNA replication > organelle machinery > DNA gyrase complex > subunit B (2)
